Pyridoxal 5'-phosphate salvage in Streptomyces calidiresistens

Class: Cofactor metabolism. Proteins placed by automatic annotation (unreviewed entries).

Sub-pathway: pyridoxal 5'-phosphate from pyridoxine 5'-phosphate
Step 1 of 1: pyridoxal 5'-phosphate synthase (EC 1.4.3.5). Genes: pdxH (FOE67_26910, A0A7W3T8Q9)
  pyridoxine 5'-phosphate + O2 = pyridoxal 5'-phosphate + H2O2 [RHEA:15149]
  pyridoxamine 5'-phosphate + O2 + H2O = pyridoxal 5'-phosphate + H2O2 + NH4(+) [RHEA:15817]
